Organism: Marinoscillum furvescens DSM 4134. Proteins placed by automatic annotation (unreviewed entries).

Sub-pathway: sirohydrochlorin from precorrin-2
Step 1 of 1: precorrin-2 dehydrogenase (EC 1.3.1.76). Genes: C7460_1044 (A0A3D9L4P0)
  precorrin-2 + NAD(+) = sirohydrochlorin + NADH + 2 H(+) [RHEA:15613]

Pathway: siroheme biosynthesis (porphyrin-containing compound metabolism) in Marinoscillum furvescens DSM 4134.
